MapMan bin: RNA biosynthesis > RNA polymerase II-dependent transcription > transcription co-activation > TFIId complex > component HAF/TAF1
Species: Ananas comosus
Database: MapMan bin assignment (PLAZA 5.0)
Identifier: 15.3.4.2.2
Parent bin: RNA biosynthesis > RNA polymerase II-dependent transcription > transcription co-activation > TFIId complex

Genes assigned to this bin (2):
- Aco012227
- Aco003563
